One subsystem of EMBL GEMs Aquisalimonas asiatica CGMCC 1 6291, a genome-scale metabolic model of Aquisalimonas asiatica CGMCC 1 6291: 5 reactions and 3 genes.
The model file names no subsystems; reactions are grouped by the subsystem or pathway that their identifiers have in BiGG, VMH, KEGG or MetaCyc, so a group may be only a fragment of its pathway.

1. Nicotinate-mononucleotide adenylyltransferase, EC 6.3.5.1
   ATP + Deamino-NAD+ + L-Glutamine + H2O -> AMP + L-Glutamate + H+ + NAD+ + Diphosphate  (cytosol)
   Genes: WP_091645861.1

2. Nicotinamide ribonucleotide phosphohydrolase, EC 3.1.3.5
   H2O + NMN -> Phosphate + N Ribosylnicotinamide C11H15N2O5  (cytosol)
   Genes: WP_091639587.1 or WP_091645864.1

3. Purine nucleoside phosphorylase, EC 2.4.2.1
   Phosphate + N Ribosylnicotinamide C11H15N2O5 <-> H+ + Nicotinamide + Alpha-D-Ribose 1-phosphate  (cytosol)

4. Nucleotide phosphatase, EC 2.4.2.1
   H+ + Nicotinate + Alpha-D-Ribose 1-phosphate -> Phosphate + Nicotinate D-ribonucleoside  (cytosol)

5. Nicotinate D-ribonucleotide synthase (ATP), EC 2.7.1.173
   ATP + Nicotinate D-ribonucleoside -> ADP + H+ + Nicotinate D-ribonucleotide  (cytosol)
   Genes: WP_091639587.1 or WP_091645864.1

Subsystem: NAD Metabolism